Multi-process regulation > Rop-GTPase regulatory system > GTPase interactive protein kinase (RBK/RRK)
Spirodela polyrhiza, MapMan bin assignment (PLAZA 5.0)

Identifier: 27.4.7
Parent bin: Multi-process regulation > Rop-GTPase regulatory system

Genes assigned to this bin (4):
Spipo28G0019300, Spipo0G0138100, Spipo10G0010100, Spipo22G0008600
